Organism: Dyadobacter flavalbus. Proteins placed by automatic annotation (unreviewed entries).

Member: mannonate dehydratase (EC 4.2.1.8). Genes: FEM33_19135 (A0A5M8QNP1), uxuA (FEM33_06680, A0A5M8R013), uxuA (FEM33_07730, A0A5M8R2R5)
  D-mannonate = 2-dehydro-3-deoxy-D-gluconate + H2O [RHEA:20097]
Member: glucuronate isomerase (EC 5.3.1.12). Genes: uxaC (FEM33_06685, A0A5M8R1F6)
  aldehydo-D-galacturonate = keto-D-tagaturonate [RHEA:27702]
  D-glucuronate = D-fructuronate [RHEA:13049]

Pathway: pentose and glucuronate interconversion (carbohydrate metabolism) in Dyadobacter flavalbus.
